Organism: Shewanella insulae. Proteins placed by automatic annotation (unreviewed entries).

Sub-pathway: 1-deoxy-D-xylulose 5-phosphate from D-glyceraldehyde 3-phosphate and pyruvate
Step 1 of 1: 1-deoxy-D-xylulose-5-phosphate synthase (EC 2.2.1.7). Genes: dxs (GNT65_08610, A0A6L7I065)
  D-glyceraldehyde 3-phosphate + pyruvate + H(+) = 1-deoxy-D-xylulose 5-phosphate + CO2 [RHEA:12605]

Not placed at a step:
Other members. Genes: GNT65_12535 (A0A6L7HYS9)

Pathway: 1-deoxy-D-xylulose 5-phosphate biosynthesis (metabolic intermediate biosynthesis) in Shewanella insulae.
